Lipoprotein biosynthesis (diacylglyceryl transfer) in Arsukibacterium tuosuense

Class: Protein modification. Proteins placed by automatic annotation (unreviewed entries).

Member: phosphatidylglycerol--prolipoprotein diacylglyceryl transferase (EC 2.5.1.145). Genes: lgt (SAMN06297280_2996, A0A285J6K0)
  L-cysteinyl-[prolipoprotein] + a 1,2-diacyl-sn-glycero-3-phospho-(1'-sn-glycerol) = an S-1,2-diacyl-sn-glyceryl-L-cysteinyl-[prolipoprotein] + sn-glycerol 1-phosphate + H(+) [RHEA:56712]
